Tyrosine metabolism - Tardiphaga sp. 709
KEGG pathway tard00350
Organism: Tardiphaga sp. 709 (Prokaryotes > Bacteria > Alphaproteobacteria > Tardiphaga)
Projected from a reference pathway through KEGG orthologs, so not all of it need apply to this organism.
Only part of this genome's gene assignments is listed here.
Class: Metabolism > Amino acid metabolism

Tyrosine degradation, tyrosine => homogentisate (module M00044, partly present):
1) L-Tyrosine => 3-(4-Hydroxyphenyl)pyruvate. Reaction R00734 or R00729.
2) 3-(4-Hydroxyphenyl)pyruvate => Homogentisate. 3-(4-Hydroxyphenyl)pyruvate + Oxygen <=> Homogentisate + CO2 (R02521, EC 1.13.11.27). Catalysed by 4-hydroxyphenylpyruvate dioxygenase: hppD (RSO67_19620).
3) Homogentisate => 4-Maleylacetoacetate. Homogentisate + Oxygen <=> 4-Maleylacetoacetate (R02519, EC 1.13.11.5). Catalysed by homogentisate 1,2-dioxygenase: hmgA (RSO67_19605).
4) 4-Maleylacetoacetate <=> 4-Fumarylacetoacetate (R03181, EC 5.2.1.2). Catalysed by maleylacetoacetate isomerase: maiA (RSO67_18825).
5) 4-Fumarylacetoacetate => Acetoacetate + Fumarate. Reaction R01364.

Further reactions:
2-Hydroxy-5-carboxymethylmuconate semialdehyde <=> 5-Carboxymethyl-2-hydroxymuconate. 2-Hydroxy-5-carboxymethylmuconate semialdehyde + NAD+ + H2O <=> 5-Carboxymethyl-2-hydroxymuconate + NADH + H+ (R04418, EC 1.2.1.60). Catalysed by 5-carboxymethyl-2-hydroxymuconic-semialdehyde dehydrogenase: hpaE (RSO67_07605).
2,5-Dihydroxybenzoate => Maleylpyruvate. 2,5-Dihydroxybenzoate + Oxygen <=> Maleylpyruvate (R02656, EC 1.13.11.4). Catalysed by gentisate 1,2-dioxygenase: gtdA (RSO67_11500).
2-Hydroxyhepta-2,4-dienedioate => 2,4-Dihydroxyhept-2-enedioate. 2-Hydroxyhepta-2,4-dienedioate + H2O <=> 2,4-Dihydroxyhept-2-enedioate (R06897, EC 4.2.1.-). Catalysed by 2-oxo-hept-3-ene-1,7-dioate hydratase: hpaH (RSO67_07595), hpaH (RSO67_21175).
2-Oxohept-3-enedioate => 2,4-Dihydroxyhept-2-enedioate. 2-Oxohept-3-enedioate + H2O <=> 2,4-Dihydroxyhept-2-enedioate (R04132, EC 4.2.1.-). Catalysed by 2-oxo-hept-3-ene-1,7-dioate hydratase: hpaH.
3,4-Dihydroxyphenylethyleneglycol <=> 3,4-Dihydroxymandelaldehyde. 3,4-Dihydroxyphenylethyleneglycol + NAD+ <=> 3,4-Dihydroxymandelaldehyde + NADH + H+ (R04880, EC 1.1.1.1). Catalysed by S-(hydroxymethyl)glutathione dehydrogenase / alcohol dehydrogenase: RSO67_29235.
